# Glycolysis / Gluconeogenesis - Streptomyces pactum
KEGG pathway spac00010
Organism: Streptomyces pactum (Prokaryotes > Bacteria > Actinomycetota > Streptomyces)
Derived from the reference map by orthology, which does not show that the pathway is active here.
Class: Metabolism > Carbohydrate metabolism

Glycolysis is the process of converting glucose into pyruvate and generating small amounts of ATP (energy) and NADH (reducing power). It is a central pathway that produces important precursor metabolites: six-carbon compounds of glucose-6P and fructose-6P and three-carbon compounds of glycerone-P, glyceraldehyde-3P, glycerate-3P, phosphoenolpyruvate, and pyruvate. Acetyl-CoA, another important precursor metabolite, is produced by oxidative decarboxylation of pyruvate. When the enzyme genes of this pathway are examined in completely sequenced genomes, the reaction steps of three-carbon compounds from glycerone-P to pyruvate form a conserved core module, which is found in almost all organisms and which sometimes contains operon structures in bacterial genomes. Gluconeogenesis is a synthesis pathway of glucose from noncarbohydrate precursors. It is essentially a reversal of glycolysis with minor variations of alternative paths.

## Glycolysis (Embden-Meyerhof pathway), glucose => pyruvate (module M00001, complete in this genome)
1) alpha-D-Glucose => alpha-D-Glucose 6-phosphate. ATP + alpha-D-Glucose <=> ADP + alpha-D-Glucose 6-phosphate (R01786, EC 2.7.1.2). Catalysed by glucokinase: B1H29_03820, B1H29_04445, B1H29_07100, B1H29_20615, B1H29_26720, B1H29_32535. Alternatively: Polyphosphate + alpha-D-Glucose <=> Polyphosphate + alpha-D-Glucose 6-phosphate (R02189, EC 2.7.1.63). Catalysed by polyphosphate glucokinase: B1H29_13265.
2) alpha-D-Glucose 6-phosphate <=> D-Fructose 6-phosphate (R13199, EC 5.3.1.9). Catalysed by glucose-6-phosphate isomerase: B1H29_05970, B1H29_27695; glucose/mannose-6-phosphate isomerase: B1H29_06400.
3) D-Fructose 6-phosphate => D-Fructose 1,6-bisphosphate. ATP + D-Fructose 6-phosphate <=> ADP + D-Fructose 1,6-bisphosphate (R00756, EC 2.7.1.11). Catalysed by ATP-dependent phosphofructokinase / diphosphate-dependent phosphofructokinase: B1H29_11450, B1H29_26755, B1H29_31475.
4) D-Fructose 1,6-bisphosphate <=> Glycerone phosphate + D-Glyceraldehyde 3-phosphate (R01068, EC 4.1.2.13). Catalysed by fructose-bisphosphate aldolase, class II: B1H29_17440, B1H29_32690.
5) Glycerone phosphate <=> D-Glyceraldehyde 3-phosphate. D-Glyceraldehyde 3-phosphate <=> Glycerone phosphate (R01015, EC 5.3.1.1). Catalysed by triosephosphate isomerase (TIM): B1H29_27680.
6) D-Glyceraldehyde 3-phosphate <=> 3-Phospho-D-glyceroyl phosphate. D-Glyceraldehyde 3-phosphate + Orthophosphate + NAD+ <=> 3-Phospho-D-glyceroyl phosphate + NADH + H+ (R01061, EC 1.2.1.12). Catalysed by glyceraldehyde 3-phosphate dehydrogenase (phosphorylating): B1H29_27670, B1H29_33020, B1H29_34995.
7) 3-Phospho-D-glyceroyl phosphate <=> 3-Phospho-D-glycerate. ATP + 3-Phospho-D-glycerate <=> ADP + 3-Phospho-D-glyceroyl phosphate (R01512, EC 2.7.2.3). Catalysed by phosphoglycerate kinase: B1H29_27675.
8) 3-Phospho-D-glycerate <=> 2-Phospho-D-glycerate. 2-Phospho-D-glycerate <=> 3-Phospho-D-glycerate (R01518, EC 5.4.2.11). Catalysed by 2,3-bisphosphoglycerate-dependent phosphoglycerate mutase: B1H29_20265.
9) 2-Phospho-D-glycerate <=> Phosphoenolpyruvate. 2-Phospho-D-glycerate <=> Phosphoenolpyruvate + H2O (R00658, EC 4.2.1.11). Catalysed by enolase 1/2/3: B1H29_22025.
10) Phosphoenolpyruvate => Pyruvate. ATP + Pyruvate <=> ADP + Phosphoenolpyruvate (R00200, EC 2.7.1.40). Catalysed by pyruvate kinase: B1H29_11465, B1H29_27300.

## Gluconeogenesis, oxaloacetate => fructose-6P (module M00003, complete in this genome)
1) Oxaloacetate => Phosphoenolpyruvate. GTP + Oxaloacetate <=> GDP + Phosphoenolpyruvate + CO2 (R00431, EC 4.1.1.32). Catalysed by phosphoenolpyruvate carboxykinase (GTP): B1H29_13600. Alternatively: ITP + Oxaloacetate <=> IDP + Phosphoenolpyruvate + CO2 (R00726, EC 4.1.1.32). Catalysed by phosphoenolpyruvate carboxykinase (GTP): B1H29_13600.
2) Phosphoenolpyruvate <=> 2-Phospho-D-glycerate. Reaction R00658 (B1H29_22025), as in step 9 of module M00001.
3) 2-Phospho-D-glycerate <=> 3-Phospho-D-glycerate. Reaction R01518 (B1H29_20265), as in step 8 of module M00001.
4) 3-Phospho-D-glycerate <=> 3-Phospho-D-glyceroyl phosphate. Reaction R01512 (B1H29_27675), as in step 7 of module M00001.
5) 3-Phospho-D-glyceroyl phosphate <=> D-Glyceraldehyde 3-phosphate. Reaction R01061 (B1H29_27670, B1H29_33020, B1H29_34995), as in step 6 of module M00001.
6) D-Glyceraldehyde 3-phosphate <=> Glycerone phosphate. Reaction R01015 (B1H29_27680), as in step 5 of module M00001.
7) Glycerone phosphate + D-Glyceraldehyde 3-phosphate <=> D-Fructose 1,6-bisphosphate. Reaction R01068 (B1H29_17440, B1H29_32690), as in step 4 of module M00001.
8) D-Fructose 1,6-bisphosphate => D-Fructose 6-phosphate. D-Fructose 1,6-bisphosphate + H2O <=> D-Fructose 6-phosphate + Orthophosphate (R00762, EC 3.1.3.11). Catalysed by fructose-1,6-bisphosphatase II: B1H29_13310.

## Pyruvate oxidation, pyruvate => acetyl-CoA (module M00307, complete in this genome)
1) Pyruvate + Thiamin diphosphate => 2-(alpha-Hydroxyethyl)thiamine diphosphate. Pyruvate + Thiamin diphosphate <=> 2-(alpha-Hydroxyethyl)thiamine diphosphate + CO2 (R00014, EC 1.2.4.1). Catalysed by pyruvate dehydrogenase E1 component: B1H29_25540, B1H29_26435.
2) 2-(alpha-Hydroxyethyl)thiamine diphosphate + Enzyme N6-(lipoyl)lysine <=> [Dihydrolipoyllysine-residue acetyltransferase] S-acetyldihydrolipoyllysine + Thiamin diphosphate (R03270, EC 1.2.4.1). Catalysed by pyruvate dehydrogenase E1 component: B1H29_25540, B1H29_26435.
3) [Dihydrolipoyllysine-residue acetyltransferase] S-acetyldihydrolipoyllysine <=> Acetyl-CoA + Enzyme N6-(dihydrolipoyl)lysine. Acetyl-CoA + Enzyme N6-(dihydrolipoyl)lysine <=> CoA + [Dihydrolipoyllysine-residue acetyltransferase] S-acetyldihydrolipoyllysine (R02569, EC 2.3.1.12). Catalysed by pyruvate dehydrogenase E2 component (dihydrolipoyllysine-residue acetyltransferase): B1H29_26445.
* Alternative to steps 1-3: Pyruvate => Acetyl-CoA. Pyruvate + CoA + NAD+ <=> Acetyl-CoA + CO2 + NADH + H+ (R00209, EC 1.2.1.104). Catalysed by pyruvate dehydrogenase E1 component: B1H29_25540, B1H29_26435; dihydrolipoyl dehydrogenase: B1H29_26450; pyruvate dehydrogenase E2 component (dihydrolipoyllysine-residue acetyltransferase): B1H29_26445. Alternatively: 2 Reduced ferredoxin + Acetyl-CoA + CO2 + 2 H+ <=> 2 Oxidized ferredoxin + Pyruvate + CoA (R01196, EC 1.2.7.11). Catalysed by 2-oxoglutarate/2-oxoacid ferredoxin oxidoreductase subunit alpha: B1H29_15400; 2-oxoglutarate/2-oxoacid ferredoxin oxidoreductase subunit beta: B1H29_15405.
4) Enzyme N6-(dihydrolipoyl)lysine <=> Enzyme N6-(lipoyl)lysine. Enzyme N6-(dihydrolipoyl)lysine + NAD+ <=> Enzyme N6-(lipoyl)lysine + NADH + H+ (R07618, EC 1.8.1.4). Catalysed by dihydrolipoyl dehydrogenase: B1H29_26450.

## Further reactions
* alpha-D-Glucose <=> beta-D-Glucose (R01602, EC 5.1.3.3). Catalysed by aldose 1-epimerase: B1H29_17450, B1H29_25365, B1H29_25430.
* beta-D-Glucose => beta-D-Glucose 6-phosphate. ATP + beta-D-Glucose <=> ADP + beta-D-Glucose 6-phosphate (R01600, EC 2.7.1.2). Catalysed by glucokinase: B1H29_03820, B1H29_04445, B1H29_07100, B1H29_20615, B1H29_26720, B1H29_32535.
* beta-D-Glucose => beta-D-Glucose 6-phosphate. Polyphosphate + beta-D-Glucose <=> Polyphosphate + beta-D-Glucose 6-phosphate (R02187, EC 2.7.1.63). Catalysed by polyphosphate glucokinase: B1H29_13265.
* alpha-D-Glucose 6-phosphate <=> beta-D-Glucose 6-phosphate (R02739, EC 5.3.1.9). Catalysed by glucose-6-phosphate isomerase: B1H29_05970, B1H29_27695; glucose/mannose-6-phosphate isomerase: B1H29_06400.
* alpha-D-Glucose 6-phosphate <=> beta-D-Fructose 6-phosphate (R02740, EC 5.3.1.9). Catalysed by glucose-6-phosphate isomerase: B1H29_05970, B1H29_27695; glucose/mannose-6-phosphate isomerase: B1H29_06400.
* D-Fructose 6-phosphate <=> D-Fructose 1,6-bisphosphate. Diphosphate + D-Fructose 6-phosphate <=> Orthophosphate + D-Fructose 1,6-bisphosphate (R00764, EC 2.7.1.90). Catalysed by ATP-dependent phosphofructokinase / diphosphate-dependent phosphofructokinase: B1H29_11450, B1H29_26755, B1H29_31475.
* Pyruvate <=> Phosphoenolpyruvate. ATP + Pyruvate + Orthophosphate <=> AMP + Phosphoenolpyruvate + Diphosphate (R00206, EC 2.7.9.1). Catalysed by pyruvate, orthophosphate dikinase: B1H29_25030.
* Acetate => Acetyl-CoA. ATP + Acetate + CoA <=> AMP + Diphosphate + Acetyl-CoA (R00235, EC 6.2.1.1). Catalysed by acetyl-CoA synthetase: B1H29_07395, B1H29_17000.
* Acetaldehyde <=> Acetate. Acetaldehyde + NAD+ + H2O <=> Acetate + NADH + H+ (R00710, EC 1.2.1.3). Catalysed by aldehyde dehydrogenase (NAD+): B1H29_13905, B1H29_16780, B1H29_29010, B1H29_33520.
* Acetaldehyde <=> Acetate. Acetaldehyde + NADP+ + H2O <=> Acetate + NADPH + H+ (R00711, EC 1.2.1.-). Catalysed by aldehyde dehydrogenase: B1H29_32035.
* Ethanol <=> Acetaldehyde. Ethanol + NADP+ <=> Acetaldehyde + NADPH + H+ (R00746, EC 1.1.1.2). Catalysed by alcohol dehydrogenase (NADP+): B1H29_13780, B1H29_20555.
* Ethanol <=> Acetaldehyde. Ethanol + NAD+ <=> Acetaldehyde + NADH + H+ (R00754, EC 1.1.1.1). Catalysed by S-(hydroxymethyl)glutathione dehydrogenase / alcohol dehydrogenase: B1H29_29015; alcohol dehydrogenase, propanol-preferring: B1H29_04860, B1H29_23840, B1H29_34055.
* D-Glucose 1-phosphate <=> alpha-D-Glucose 6-phosphate (R00959, EC 5.4.2.2). Catalysed by phosphoglucomutase: B1H29_34485.
* D-Glucose => alpha-D-Glucose 6-phosphate. Protein N(pi)-phospho-L-histidine + D-Glucose <=> Protein histidine + alpha-D-Glucose 6-phosphate (R02738, EC 2.7.1.199). Catalysed by sugar PTS system EIIA component: B1H29_30695.
* Salicin => Salicin 6-phosphate. Protein N(pi)-phospho-L-histidine + Salicin <=> Protein histidine + Salicin 6-phosphate (R04394, EC 2.7.1.-). Catalysed by sugar PTS system EIIA component: B1H29_30695.
* Salicin 6-phosphate => beta-D-Glucose 6-phosphate. Salicin 6-phosphate + H2O <=> Salicyl alcohol + beta-D-Glucose 6-phosphate (R05134, EC 3.2.1.86). Catalysed by 6-phospho-beta-glucosidase: B1H29_05920, B1H29_24090.
* Arbutin => Arbutin 6-phosphate. Protein N(pi)-phospho-L-histidine + Arbutin <=> Protein histidine + Arbutin 6-phosphate (R05132, EC 2.7.1.-). Catalysed by sugar PTS system EIIA component: B1H29_30695.
* Arbutin 6-phosphate => beta-D-Glucose 6-phosphate. Arbutin 6-phosphate + H2O <=> Hydroquinone + beta-D-Glucose 6-phosphate (R05133, EC 3.2.1.86). Catalysed by 6-phospho-beta-glucosidase: B1H29_05920, B1H29_24090.

## Modules complete in this genome
* Glycolysis, core module involving three-carbon compounds (M00002)
* Gluconeogenesis, oxaloacetate => fructose-6P (M00003)
* Glycolysis (Embden-Meyerhof pathway), glucose => pyruvate (M00001)
* Pyruvate oxidation, pyruvate => acetyl-CoA (M00307)
